A KEGG organism pathway
Organism: Aneurinibacillus thermoaerophilus (Prokaryotes > Bacteria > Bacilli > Aneurinibacillus)
Projected from a reference pathway through KEGG orthologs, so not all of it need apply to this organism.

## Reactions
  O-Phospho-L-serine => N-[(2S)-2-Amino-2-carboxyethyl]-L-glutamate. O-Phospho-L-serine + L-Glutamate <=> N-[(2S)-2-Amino-2-carboxyethyl]-L-glutamate + Orthophosphate (R11705, EC 2.5.1.140). Catalysed by N-(2-amino-2-carboxyethyl)-L-glutamate synthase: sbnA (K3F53_16435).
  N-[(2S)-2-Amino-2-carboxyethyl]-L-glutamate => L-2,3-Diaminopropanoate. N-[(2S)-2-Amino-2-carboxyethyl]-L-glutamate + NAD+ + H2O <=> 2-Oxoglutarate + L-2,3-Diaminopropanoate + NADH + H+ (R11655, EC 1.5.1.51). Catalysed by N-[(2S)-2-amino-2-carboxyethyl]-L-glutamate dehydrogenase: K3F53_05635, sbnB (K3F53_16430).

This pathway is Biosynthesis of various antibiotics - Aneurinibacillus thermoaerophilus.
KEGG pathway athe00998
Class: Metabolism > Biosynthesis of other secondary metabolites
